Na+-translocating NADH dehydrogenase in Candidatus Mycosynbacter amalyticus

Genome GCF_025273655.1 (Other_Bacteria); 1 of 7 orthologous groups present.

- NqrB, Na+-transporting NADH:ubiquinone oxidoreductase, subunit NqrB (COG1805; EC 7.2.1.1): GII36_RS00225 (WP_260763522.1, 508 aa)
Not found in this genome: NqrA (COG1726), NqrC (COG2869), NqrD (COG1347), NqrE (COG2209), NqrF (COG2871), NqrM (COG2991)
